Brassinosteroid signaling

Organism: Citrus clementina
Source: Plant Reactome R-CCL-5632095; GO: brassinosteroid mediated signaling pathway (GO:0009742)

Inferred computationally, by protein orthology, from the curated rice pathway; names of forms and residue numbers follow that pathway's proteins.

Part of: Hormone signaling, transport, and metabolism; Regulation of seed size

Steps, following the curated links (steps without a link are placed after those that make their inputs):

Reaction 1: OsBSU is phosphorylated
Reaction: OsBSU => Phosphorylated OsBSU
Location: cytosol
Catalyst: phosphorylated OsBSK [plasma membrane], protein serine/threonine kinase activity (EC 2.7.11.-)
Where:
  OsBSU = any of LOC18046884, LOC18035487
  Phosphorylated OsBSU = any of phospho-CICLE_v10027742mg (LOC18035487), phospho-CICLE_v10018791mg (LOC18046884)
  phospho-CICLE_v10027742mg (LOC18035487): with O-phospho-L-serine
  phospho-CICLE_v10018791mg (LOC18046884): with O-phospho-L-serine
  phosphorylated OsBSK = any of phospho-CICLE_v10019840mg (LOC18046914), Homologues of Phospho BSK1
  phospho-CICLE_v10019840mg (LOC18046914): with O-phospho-L-serine
  Homologues of Phospho BSK1 = any of phospho-CICLE_v10028235mg (LOC18034165), phospho-CICLE_v10000906mg (LOC18042615)
  phospho-CICLE_v10028235mg (LOC18034165): with O-phospho-L-serine
  phospho-CICLE_v10000906mg (LOC18042615): with O-phospho-L-serine

Reaction 2: phosphorylated BSU transported to nucleus
Reaction: Phosphorylated OsBSU [cytosol] => Phosphorylated OsBSU [nucleoplasm]

Reaction 3: Phospho GSK is dephosphorylated
Reaction: phosphorylated Homologues of GSK1 (LOC_Os01g10840) => Homologues of GSK1 (LOC_Os01g10840)
Location: nucleoplasm
Catalyst: Phosphorylated OsBSU, phosphatase activity (EC 3.1.3)
Where:
  Homologues of GSK1 (LOC_Os01g10840) = any of LOC18051251, LOC18051958

Reaction 4: Phospho BZR/BES is dephosphorylated
Reaction: phosphoprylated BZR/BES => BZR/BES
Location: nucleoplasm
Catalyst: PP2A, phosphoprotein phosphatase activity (EC 3.1.3.55)
Where:
  phosphoprylated BZR/BES = any of Homologues of Phospho BES, phospho-CICLE_v10021151mg (LOC18047981)
  Homologues of Phospho BES = any of phospho-CICLE_v10026102mg (LOC18037216), phospho-CICLE_v10001978mg (LOC18040424)
  phospho-CICLE_v10026102mg (LOC18037216): with O-phospho-L-serine
  phospho-CICLE_v10001978mg (LOC18040424): with O-phospho-L-serine
  phospho-CICLE_v10021151mg (LOC18047981): with O-phospho-L-serine
  BZR/BES = any of Homologues of BES like (LOC_Os07g39220), LOC18047981
  Homologues of BES like (LOC_Os07g39220) = any of LOC18037216, LOC18040424
  PP2A = any of LOC18050666, Homologues of PP2A-like (LOC_Os02g13110), Homologues of PP2A-like (LOC_Os03g62730), CICLE_v100253982mg, LOC18054361, Homologues of PP2A-like (LOC_Os10g33680), Homologues of PP2A1 (LOC_Os06g36770), LOC18051923
  Homologues of PP2A-like (LOC_Os02g13110) = any of CICLE_v100253982mg, LOC18037767
  Homologues of PP2A-like (LOC_Os03g62730) = any of LOC18043316, LOC18043765, LOC18053592
  Homologues of PP2A-like (LOC_Os10g33680) = any of LOC18032360, LOC18047383, LOC18049325
  Homologues of PP2A1 (LOC_Os06g36770) = any of LOC18049473, LOC18044251, CICLE_v100212822mg
Followed by: step 5

Reaction 5: Transcription of LIC
Outputs: LOC18053783
Location: nucleoplasm
Negative regulators: BZR/BES

Reaction 6: Transcription of BZR
Outputs: BZR/BES
Location: nucleoplasm
Negative regulators: LOC18053783

Reaction 7: BZR recruits TPR
Reaction: BZR/BES + TPL/TPR => BZR/TPR
Location: nucleoplasm
Where:
  TPL/TPR = any of Homologues of TPL/TPR1 (Os01g0254100), Homologues of TPL/TPR2, Homologues of TPR3 (LOC_Os03g14980)
  Homologues of TPL/TPR1 (Os01g0254100) = any of LOC18033158, LOC18042933
  Homologues of TPL/TPR2 = any of LOC18050277, CICLE_v100185902mg
  Homologues of TPR3 (LOC_Os03g14980) = any of LOC18053986, LOC18036629
  BZR/TPR = complex of BZR/BES, TPL/TPR

Reaction 8: BZR interacts with PIF4
Reaction: BZR/BES + LOC18043439 => BZR/PIF4
Location: nucleoplasm
Where:
  BZR/PIF4 = complex of BZR/BES, LOC18043439

Reaction 9: BIM1 like interacts with BZR
Reaction: LOC18048380 + BZR/BES => BZR/BIM1
Location: nucleoplasm
Where:
  BZR/BIM1 = complex of LOC18048380, BZR/BES

Reaction 10: 14-3-3 retains Phospho BZR/BES in cytosol
Reaction: 14-3-3 + phosphoprylated BZR/BES => 14-3-3/Phosphorylated BZR complex
Location: cytosol
Negative regulators: 14-3-3/Phospho BKI1 complex
Where:
  14-3-3 = any of LOC18039933, Homologues of 14-3-3 (LOC_Os08g37490)
  Homologues of 14-3-3 (LOC_Os08g37490) = any of LOC18040508, LOC18037260
  14-3-3/Phosphorylated BZR complex = complex of 14-3-3, phosphoprylated BZR/BES
  14-3-3/Phospho BKI1 complex = complex of 14-3-3, Ghost homologue of Phospho BKI1

Reaction 11: BZR/BES is phosphorylated
Reaction: BZR/BES => phosphoprylated BZR/BES
Location: nucleoplasm
Catalyst: Homologues of GSK1 (LOC_Os01g10840), protein serine/threonine kinase activity (EC 2.7.11.-)
Activators (+): 14-3-3/Phosphorylated BZR complex [cytosol]

Reaction 12: Phosphorylated BZR/BES transportd to the cytosol
Reaction: phosphoprylated BZR/BES [nucleoplasm] => phosphoprylated BZR/BES [cytosol]

Reaction 13: Transcription of DLT
Outputs: LOC18048172
Location: nucleoplasm

Participating genes (37): CICLE_v100185902mg, CICLE_v100212822mg, CICLE_v100253982mg, LOC18032360, LOC18033158, LOC18034165, LOC18035487, LOC18036629, LOC18037216, LOC18037260, LOC18037767, LOC18039933, LOC18040424, LOC18040508, LOC18042615, LOC18042933, LOC18043316, LOC18043439, LOC18043765, LOC18044251, LOC18046884, LOC18046914, LOC18047383, LOC18047981, LOC18048172, LOC18048380, LOC18049325, LOC18049473, LOC18050277, LOC18050666, LOC18051251, LOC18051923, LOC18051958, LOC18053592, LOC18053783, LOC18053986, LOC18054361